MapMan bin: Protein modification > glycosylation > N-linked glycosylation > dolichol-phosphate-linked oligosaccharide precursor assembly > alpha-1,3-glucosyltransferase (ALG6)
Species: Sequoiadendron giganteum
Database: MapMan bin assignment (PLAZA 5.0)
Identifier: 18.1.1.4.9
Parent bin: Protein modification > glycosylation > N-linked glycosylation > dolichol-phosphate-linked oligosaccharide precursor assembly

Genes assigned to this bin (1):
- SEGI_23556
